Pathway: Integrated stress response (ISR) signaling pathway - Curtobacterium pomorum
KEGG pathway cpom04156
Organism: Curtobacterium pomorum (Prokaryotes > Bacteria > Actinomycetota > Curtobacterium)
The steps and any description are KEGG's general ones. This genome's genes are matched to them by orthology.
Only part of this genome's gene assignments is listed here.
Class: Cellular Processes > Cell growth and death

## Genes
  dnaK (ACGH48_02460): molecular chaperone DnaK [K04043]
  groL (ACGH48_16540): chaperonin GroEL [K04077; EC 5.6.1.7]
